One subsystem of 16bestgem Pythium ultimum, a genome-scale metabolic model of Globisporangium ultimum: 3 reactions and 6 genes.

- 4α-methyl-5α-cholesta-8,14,24-trien-3β-ol + NADPH + H+ => 4α-methyl-zymosterol + NADP+ in the cytosol. sterol,NADPH:oxygen oxidoreductase (14-methyl cleaving), encoded by PYU1_T008868.
- 5α-cholesta-7,24-dien-3β-ol + 2 a ferrocytochrome b5 + dioxygen + 2 H+ => 7-dehydrodesmosterol + 2 a ferricytochrome b5 + 2 H2O in the cytosol. RXN-11887, encoded by PYU1_T008925.
- 7-dehydrodesmosterol + NADPH + H+ => desmosterol + NADP+ in the cytosol. RXN66-27, encoded by (PYU1_T000328 and PYU1_T000279 and PYU1_T000297) or (PYU1_T005218).

Subsystem: cholesterol biosynthesis (diatoms)